A KEGG organism pathway
Organism: Psychrobacter urativorans (Prokaryotes > Bacteria > other Gammaproteobacteria > Psychrobacter)
The steps and any description are KEGG's general ones. This genome's genes are matched to them by orthology.

Reactions
D-Mannose 6-phosphate <=> D-Mannose 1-phosphate (R01818, EC 5.4.2.8). Catalysed by phosphomannomutase: AOC03_07010; phosphomannomutase / phosphoglucomutase: AOC03_03370.
D-Fructose 1,6-bisphosphate => D-Fructose 6-phosphate. D-Fructose 1,6-bisphosphate + H2O <=> D-Fructose 6-phosphate + Orthophosphate (R00762, EC 3.1.3.11). Catalysed by fructose-1,6-bisphosphatase I: AOC03_03600.
D-Fructose 1,6-bisphosphate <=> D-Glyceraldehyde 3-phosphate. D-Fructose 1,6-bisphosphate <=> Glycerone phosphate + D-Glyceraldehyde 3-phosphate (R01068, EC 4.1.2.13). Catalysed by fructose-bisphosphate aldolase, class I: AOC03_06870; fructose-bisphosphate aldolase, class II: AOC03_02845.
D-Glyceraldehyde 3-phosphate <=> Glycerone phosphate (R01015, EC 5.3.1.1). Catalysed by triosephosphate isomerase (TIM): AOC03_06760.
D-Fructose 1-phosphate <=> Glycerone phosphate + D-Glyceraldehyde (R02568, EC 4.1.2.13). Catalysed by fructose-bisphosphate aldolase, class I: AOC03_06870; fructose-bisphosphate aldolase, class II: AOC03_02845.
L-Rhamnonate => 2-Dehydro-3-deoxy-L-rhamnonate. L-Rhamnonate <=> 2-Dehydro-3-deoxy-L-rhamnonate + H2O (R03774, EC 4.2.1.90). Catalysed by L-rhamnonate dehydratase: AOC03_12305.

This pathway is Fructose and mannose metabolism - Psychrobacter urativorans.
KEGG pathway pur00051
Class: Metabolism > Carbohydrate metabolism
